# Glutathione metabolism - Ferriphaselus amnicola
KEGG pathway fam00480
Organism: Ferriphaselus amnicola (Prokaryotes > Bacteria > Betaproteobacteria > Ferriphaselus)
The steps and any description are KEGG's general ones. This genome's genes are matched to them by orthology.
Only part of this genome's gene assignments is listed here.
Class: Metabolism > Metabolism of other amino acids

## Reactions
  Cys-Gly => Glycine + L-Cysteine. Cys-Gly + H2O <=> L-Cysteine + Glycine (R00899, EC 3.4.13.-). Catalysed by dipeptidase D: OYT1_ch1496.
  R-S-Cysteinylglycine => S-Substituted L-cysteine + Glycine. R-S-Cysteinylglycine + H2O <=> S-Substituted L-cysteine + Glycine (R04951, EC 3.4.13.-). Catalysed by dipeptidase D: OYT1_ch1496.
  NADP+ => NADPH. 6-Phospho-D-gluconate + NADP+ <=> D-Ribulose 5-phosphate + CO2 + NADPH + H+ (R01528, EC 1.1.1.44). Catalysed by 6-phosphogluconate dehydrogenase: OYT1_ch0542, OYT1_ch2404.
  NADP+ => NADPH. beta-D-Glucose 6-phosphate + NADP+ <=> D-Glucono-1,5-lactone 6-phosphate + NADPH + H+ (R02736, EC 1.1.1.363, 1.1.1.49). Catalysed by glucose-6-phosphate 1-dehydrogenase: OYT1_ch2405.
